Insect hormone biosynthesis - Paralichthys olivaceus (Japanese flounder)
KEGG pathway pov00981
Organism: Paralichthys olivaceus (Japanese flounder) (Eukaryotes > Animals > Fishes > other Teleostei)
The steps and any description are KEGG's general ones. This genome's genes are matched to them by orthology.
Class: Metabolism > Metabolism of terpenoids and polyketides

## Reactions
* 2-trans,6-trans-Farnesal => Farnesoic acid. 2-trans,6-trans-Farnesal + NAD+ + H2O <=> Farnesoic acid + NADH + H+ (R08146, EC 1.2.1.3). Catalysed by aldehyde dehydrogenase (NAD+): aldh2 (109632237), aldh3a2b (109635840), 109640111, 109640120, aldh16a1 (109644867).
* Cholesterol => 7-Dehydrocholesterol. Cholesterol + Oxygen + NADH + H+ <=> 7-Dehydrocholesterol + NAD+ + 2 H2O (R11007, EC 1.14.19.21). Catalysed by cholesterol 7-desaturase: 109640312.
* Cholesterol => 7-Dehydrocholesterol. Cholesterol + Oxygen + NADPH + H+ <=> 7-Dehydrocholesterol + NADP+ + 2 H2O (R11008, EC 1.14.19.21). Catalysed by cholesterol 7-desaturase: 109640312.
